Pentose phosphate pathway in Carboxydothermus islandicus

Class: Carbohydrate degradation. Proteins placed by automatic annotation (unreviewed entries).

Sub-pathway: D-glyceraldehyde 3-phosphate and beta-D-fructose 6-phosphate from D-ribose 5-phosphate and D-xylulose 5-phosphate (non-oxidative stage)
Step 2 of 3: transaldolase (EC 2.2.1.2). Genes: tal (ciss_11950, A0A1L8D259)
  D-sedoheptulose 7-phosphate + D-glyceraldehyde 3-phosphate = D-erythrose 4-phosphate + beta-D-fructose 6-phosphate [RHEA:17053]
